Organism: Rattus norvegicus (translated from human by orthology)

Regulation collected from pathway and interaction resources:
[this gene product] acts on [this gene product] [HINT, HPRD, iPTMnet; PMID 15361863, 21240259, 22082911, 23103939, 23103942, 24256146, 26237509, 27618188, 29058723, 32994395, 34764280, 37653170, 37819980, 37907462, 12150998]
Csnk2a1 (Casein kinase II subunit alpha) acts on [this gene product] [HINT, HPRD, PhosphoPoint; PMID 10753899, 16434389, 21240259, 22082911, 23103939, 27618188, 29058723, 31626249]
Chek1 (Serine/threonine-protein kinase Chk1) acts on [this gene product] [HPRD, PhosphoSite, REACH, RLIMS-P, iPTMnet, phosphoELM; PMID 29021254, 30105004]
Gsk3b activates [this gene product] [HPRD, KEGG, PhosphoPoint, PhosphoSite, SIGNOR, iPTMnet; PMID 10753899, 23395175]
Tet2 activates [this gene product] [HINT, IntAct, SIGNOR; PMID 23353889, 30404004]
Tet3 activates [this gene product] [HINT, IntAct, SIGNOR; PMID 23222540, 23353889]
Eif2ak3 (Eukaryotic translation initiation factor 2-alpha kinase 3) activates [this gene product] [SIGNOR; PMID 33592173]
Insr activates [this gene product] [KEGG, REACH; PMID 30464755]
Xiap (E3 ubiquitin-protein ligase XIAP) inhibits [this gene product] [SIGNOR; PMID 32994395]
Signalling regulators without a cited paper, each activates [this gene product]: Ppargc1a, Ppargc1b [KEGG]
A0A0G2JSI8 regulates transcription of [this gene product] [HTRIdb; PMID 20610535]
Foxp3 regulates transcription of [this gene product] [HTRIdb; PMID 20554955]
Binding partners, no direction known: Hcfc1 [BioGRID, HINT, HPRD, IntAct, SPIKE; PMID 21285374, 12670868, 21295698, 24311690, 30285435, 32994395, 17145710]; Sap30bp [HINT, HuRI; PMID 32994395]; Scai [HINT, HuRI; PMID 32994395]; Sin3a [HPRD, Lit-BM-17; PMID 12150998, 16505006]; Tab1 [BioGRID, HINT; PMID 22307082, 23103942, 27505673, 32994395]; Trak1 [BioGRID, HINT, HPRD, IntAct; PMID 12724313, 24995978, 12435728]

Target: A0A0G2K3V4
Identifier: A0A0G2K3V4